Organism: Terasakiispira papahanaumokuakeensis. Proteins placed by automatic annotation (unreviewed entries).

Sub-pathway: malonyl-CoA from acetyl-CoA
Step 1 of 1: biotin carboxylase (EC 6.3.4.14). Genes: BFW38_10895 (A0A1E2VAG8)
  N(6)-biotinyl-L-lysyl-[protein] + hydrogencarbonate + ATP = N(6)-carboxybiotinyl-L-lysyl-[protein] + ADP + phosphate + H(+) [RHEA:13501]
Step 1 of 1: acetyl-CoA carboxytransferase (EC 2.1.3.15). Genes: accA (BFW38_12625, A0A1E2VB62)
  N(6)-carboxybiotinyl-L-lysyl-[protein] + acetyl-CoA = N(6)-biotinyl-L-lysyl-[protein] + malonyl-CoA [RHEA:54728]

Pathway: malonyl-CoA biosynthesis (lipid metabolism) in Terasakiispira papahanaumokuakeensis.
